A KEGG organism pathway
Organism: Candidatus Lokiarchaeum sp. GC14_75 (Prokaryotes > Archaea > Promethearchaeota > Lokiarchaeum)
Genes are placed on KEGG's reference pathway by orthology. The organism may not use every step.

Genes
  cysE_1 (Lokiarch_29880): Serine acetyltransferase [K00640; EC 2.3.1.30]
  cysE_2 (Lokiarch_30630): Serine acetyltransferase [K00640; EC 2.3.1.30]

This pathway is Exopolysaccharide biosynthesis - Candidatus Lokiarchaeum sp. GC14_75.
KEGG pathway loki00543
Class: Metabolism > Glycan biosynthesis and metabolism
